Organism: Brevibacillus fortis. Proteins placed by automatic annotation (unreviewed entries).

Member: cytochrome-c oxidase (EC 7.1.1.9). Genes: ctaD (C7R93_06475, A0A2P7VH82)
  4 Fe(II)-[cytochrome c] + O2 + 8 H(+)(in) = 4 Fe(III)-[cytochrome c] + 2 H2O + 4 H(+)(out) [RHEA:11436]

Pathway: oxidative phosphorylation (energy metabolism) in Brevibacillus fortis.
